# Cell cycle > organelle machineries > DNA replication > genome stability maintenance > RecA-type recombinase

Organism: Arabidopsis thaliana
Source: MapMan bin assignment (Mercator4 X4, Ensembl Plants 39)

Genes assigned to this bin (3):
- AT3G32920 (P-loop containing nucleoside triphosphate hydrolases superfamily protein)
- RECA1 (recA DNA recombination family protein)
- RECA3 (RECA homolog 3)

Identifier: 13.5.1.8.1
Parent bin: Cell cycle > organelle machineries > DNA replication > genome stability maintenance
